Starch and sucrose metabolism - Desulfosporosinus meridiei
KEGG pathway dmi00500
Organism: Desulfosporosinus meridiei (Prokaryotes > Bacteria > Clostridia > Desulfosporosinus)
The steps and any description are KEGG's general ones. This genome's genes are matched to them by orthology.
Class: Metabolism > Carbohydrate metabolism

Reactions:
* D-Glucose 1-phosphate => UDP-glucose. UTP + D-Glucose 1-phosphate <=> Diphosphate + UDP-glucose (R00289, EC 2.7.7.9). Catalysed by UTP--glucose-1-phosphate uridylyltransferase: Desmer_4344.
* UDP-glucose => Amylose. UDP-glucose + Amylose <=> UDP + Amylose (R00292, EC 2.4.1.11). Catalysed by glycogen synthase: Desmer_0331.
* D-Glucose 1-phosphate <=> D-Glucose 6-phosphate (R08639, EC 5.4.2.2). Catalysed by phosphoglucomutase: Desmer_2553.
* D-Glucose 6-phosphate <=> D-Fructose 6-phosphate (R00771, EC 5.3.1.9). Catalysed by glucose-6-phosphate isomerase: Desmer_2621.
